One subsystem of EMBL GEMs Rhodococcus aetherivorans IcdP1, a genome-scale metabolic model of Rhodococcus aetherivorans IcdP1: 12 reactions and 16 genes.
The model file names no subsystems; reactions are grouped by the subsystem or pathway that their identifiers have in BiGG, VMH, KEGG or MetaCyc, so a group may be only a fragment of its pathway.

1. Alanyl aminopeptidase (cys-gly), EC 3.4.13.18
   Cys-Gly + H2O => L-Cysteine + Glycine  (cytosol)
   Genes: WP_050035062.1 or WP_050035374.1

2. Cysteine synthase  Thiosulfate, EC 2.5.1.47, 2.5.1.49, 4.2.99.8
   O-Acetyl-L-serine + Reduced thioredoxin + Thiosulfate <=> Acetate + L-Cysteine + H+ + Sulfite + Oxidized thioredoxin  (cytosol)
   Genes: cysK

3. Cysteine transaminase, EC 2.6.1.3
   2-Oxoglutarate + L-Cysteine <=> L-Glutamate + Mercaptopyruvate  (cytosol)
   Genes: dapC

4. Sulfate adenyltransferase, EC 2.7.7.4
   ATP + GTP + H2O + Sulfate => Adenosine 5'-phosphosulfate + GDP + Phosphate + Diphosphate  (cytosol)
   Genes: typA or (cysD and WP_043797218.1)

5. Adenylyl-sulfate kinase, EC 2.7.1.25
   Adenosine 5'-phosphosulfate + ATP => ADP + H+ + 3'-Phosphoadenylyl sulfate  (cytosol)
   Genes: WP_050035757.1 or (cysD and WP_043797218.1)

6. Phosphoadenylyl-sulfate reductase (thioredoxin), EC 1.8.4.8
   3'-Phosphoadenylyl sulfate + Reduced thioredoxin => 2 H+ + Adenosine 3',5'-bisphosphate + Sulfite + Oxidized thioredoxin  (cytosol)
   Genes: OCS65_RS12640 or trxA or WP_050035316.1

7. 3',5'-bisphosphate nucleotidase, EC 3.1.3.7
   H2O + Adenosine 3',5'-bisphosphate => AMP + Phosphate  (cytosol)
   Genes: WP_050035012.1

8. Serine O-acetyltransferase, EC 2.3.1.30
   Acetyl-CoA + L-Serine <=> O-Acetyl-L-serine + CoA  (cytosol)
   Genes: epsC or WP_050034802.1

9. Cysteine synthase, EC 2.5.1.65
   O-Acetyl-L-serine + Hydrogen sulfide => Acetate + L-Cysteine + H+  (cytosol)
   Genes: cysK or OCS65_RS06180 or WP_050035611.1

10. Cysteine synthase, EC 2.5.1.47, 2.5.1.65
   O-Acetyl-L-serine + Hydrogen sulfide => Acetate + L-Cysteine  (cytosol)
   Genes: cysK

11. O-acetyl-L-serine sulfhydrylase, EC 2.5.1.47
   O-Acetyl-L-serine + Thiosulfate => Acetate + S-Sulfo-L-cysteine  (cytosol)
   Genes: cysK

12. S-sulfo-L-cysteine sulfite lyase
   2 Reduced glutathione + S-Sulfo-L-cysteine => L-Cysteine + Oxidized glutathione + H+ + Sulfite  (cytosol)

Subsystem: Cysteine Metabolism